A KEGG organism pathway
Organism: Croceicoccus naphthovorans (Prokaryotes > Bacteria > Alphaproteobacteria > Croceicoccus)
The steps and any description are KEGG's general ones. This genome's genes are matched to them by orthology.
Only part of this genome's gene assignments is listed here.

Reactions
Malonyl-CoA + Acyl-carrier protein => Malonyl-[acyl-carrier protein]. Malonyl-CoA + Acyl-carrier protein <=> CoA + Malonyl-[acyl-carrier protein] (R01626, EC 2.3.1.39). Catalysed by [acyl-carrier-protein] S-malonyltransferase: AB433_11870.
Apo-[acyl-carrier protein] => Acyl-carrier protein. CoA + Apo-[acyl-carrier protein] <=> Adenosine 3',5'-bisphosphate + Acyl-carrier protein (R01625, EC 2.7.8.7). Catalysed by holo-[acyl-carrier protein] synthase: AB433_12240.

Name of this pathway: Mycolic acid biosynthesis - Croceicoccus naphthovorans
KEGG pathway cna00074
Class: Metabolism > Lipid metabolism
